Pentose and glucuronate interconversions - Pseudomonas anuradhapurensis
KEGG pathway panh00040
Organism: Pseudomonas anuradhapurensis (Prokaryotes > Bacteria > other Gammaproteobacteria > Pseudomonas)
Genes are placed on KEGG's reference pathway by orthology. The organism may not use every step.
Class: Metabolism > Carbohydrate metabolism

## Reactions
* UDP-glucose <=> UDP-glucuronate. UDP-glucose + H2O + 2 NAD+ <=> UDP-glucuronate + 2 NADH + 2 H+ (R00286, EC 1.1.1.22). Catalysed by UDPglucose 6-dehydrogenase: HU763_011680.
* D-Glucose 1-phosphate => UDP-glucose. UTP + D-Glucose 1-phosphate <=> Diphosphate + UDP-glucose (R00289, EC 2.7.7.9). Catalysed by UTP--glucose-1-phosphate uridylyltransferase: galU (HU763_015080).
* D-Xylonate <=> 2-Dehydro-3-deoxy-D-xylonate. D-Xylonate <=> 2-Dehydro-3-deoxy-D-xylonate + H2O (R02429, EC 4.2.1.82). Catalysed by xylonate dehydratase: HU763_007730.
* 2,5-Dioxopentanoate => 2-Oxoglutarate. 2,5-Dioxopentanoate + NADP+ + H2O <=> 2-Oxoglutarate + NADPH + H+ (R00264, EC 1.2.1.26). Catalysed by 2,5-dioxopentanoate dehydrogenase: HU763_007715, HU763_013525, HU763_014815, HU763_018050.
* D-Ribulose 5-phosphate <=> D-Xylulose 5-phosphate (R01529, EC 5.1.3.1). Catalysed by ribulose-phosphate 3-epimerase: rpe (HU763_002015).
* D-Ribulose 1-phosphate <=> Glycerone phosphate + Glycolaldehyde (R12696, EC 4.1.2.17). Catalysed by L-fuculose-phosphate aldolase: HU763_008270.
